EMBL GEMs Draconibacterium orientale FH5: Nitrogen metabolism
Organism: Draconibacterium orientale FH5
8 reactions and 5 genes.
The model file names no subsystems; reactions are grouped by the subsystem or pathway that their identifiers have in BiGG, VMH, KEGG or MetaCyc, so a group may be only a fragment of its pathway.

1. Agmatine deaminase (AGMDA), EC 3.5.3.12
   Agmatine + H2O -> H+ + Ammonium + N-Carbamoylputrescine  (cytosol)
   Genes: BMW53_RS14015

2. N-carbamoylputrescine amidohydrolase (CBPAH)
   2 H+ + 2 H2O + N-Carbamoylputrescine -> Bicarbonate + Ammonium + Putrescine  (cytosol)
   Genes: BMW53_RS14020

3. Allantoinase (ALLTN), EC 3.5.2.5
   Allantoin + H2O -> Allantoate + H+  (cytosol)
   Genes: BMW53_RS18620

4. Carbamate kinase (CBMKr), EC 2.7.2.2
   ATP + CO2 + Ammonium <-> ADP + Carbamoyl phosphate + 2 H+  (cytosol)
   Genes: BMW53_RS17545

5. GLYCL 2 (GLYCL_2), EC 2.1.2.10
   CO2 + 5,10-Methylenetetrahydrofolate + Nicotinamide adenine dinucleotide - reduced + Ammonium -> Glycine + Nicotinamide adenine dinucleotide + 5,6,7,8-Tetrahydrofolate  (cytosol)
   Genes: gcvT

6. Nitrite Reductase (Ubiquinole-8, periplasm) (NTRIR3pp)
   3 Ubiquinol-8 [cytosol] + 2 H+ [periplasm] + Nitrite [periplasm] -> 3 Ubiquinone-8 [cytosol] + 2 H2O [periplasm] + Ammonium [periplasm]

7. Nitrite Reductase (Menaquinole-8, periplasm) (NTRIR4pp)
   3 Menaquinol 8 [cytosol] + 2 H+ [periplasm] + Nitrite [periplasm] -> 3 Menaquinone 8 [cytosol] + 2 H2O [periplasm] + Ammonium [periplasm]

8. Ureidoglycolate hydrolase (UGLYCH), EC 3.5.3.19
   2 H+ + H2O + (-)-Ureidoglycolate -> CO2 + Glyoxylate + 2 Ammonium  (cytosol)

Genes: BMW53_RS14015, BMW53_RS18620, BMW53_RS17545, BMW53_RS14020, gcvT